Organism: Leersia perrieri. Proteins placed by automatic annotation (unreviewed entries).

Sub-pathway: (S)-3-hydroxy-3-methylglutaryl-CoA from 3-isovaleryl-CoA
Step 2 of 3: methylcrotonoyl-CoA carboxylase (EC 6.4.1.4). Genes: LPERR08G12410 (A0A0D9X7Y6)
  3-methylbut-2-enoyl-CoA + hydrogencarbonate + ATP = 3-methyl-(2E)-glutaconyl-CoA + ADP + phosphate + H(+) [RHEA:13589]

Pathway: L-leucine degradation (amino-acid degradation) in Leersia perrieri.
